Phosphatidylinositol phosphate biosynthesis in Aegithalos caudatus

Class: Phospholipid metabolism. Proteins placed by automatic annotation (unreviewed entries).

Member: phosphatidylinositol-4,5-bisphosphate 3-kinase (EC 2.7.1.153); phosphatidylinositol 3-kinase (EC 2.7.1.137). Genes: Pik3cd (AEGCAU_R03206, A0A850YHU8)
  a 1,2-diacyl-sn-glycero-3-phospho-(1D-myo-inositol-4,5-bisphosphate) + ATP = a 1,2-diacyl-sn-glycero-3-phospho-(1D-myo-inositol-3,4,5-trisphosphate) + ADP + H(+) [RHEA:21292]
  a 1,2-diacyl-sn-glycero-3-phospho-(1D-myo-inositol) + ATP = a 1,2-diacyl-sn-glycero-3-phospho-(1D-myo-inositol-3-phosphate) + ADP + H(+) [RHEA:12709]
  1-octadecanoyl-2-(5Z,8Z,11Z,14Z)-eicosatetraenoyl-sn-glycero-3-phospho-1D-myo-inositol 4,5-bisphosphate + ATP = 1-octadecanoyl-2-(5Z,8Z,11Z,14Z-eicosatetraenoyl)-sn-glycero-3-phospho-(1D-myo-inositol 3,4,5-triphosphate) + ADP + H(+) [RHEA:43396]
Member: phosphatidylinositol-4,5-bisphosphate 3-kinase (EC 2.7.1.153); non-specific serine/threonine protein kinase (EC 2.7.11.1); phosphatidylinositol 3-kinase (EC 2.7.1.137); phosphatidylinositol-4-phosphate 3-kinase (EC 2.7.1.154). Genes: Pik3cg (AEGCAU_R07668, A0A850XR35)
  a 1,2-diacyl-sn-glycero-3-phospho-(1D-myo-inositol-4,5-bisphosphate) + ATP = a 1,2-diacyl-sn-glycero-3-phospho-(1D-myo-inositol-3,4,5-trisphosphate) + ADP + H(+) [RHEA:21292]
  L-seryl-[protein] + ATP = O-phospho-L-seryl-[protein] + ADP + H(+) [RHEA:17989]
  a 1,2-diacyl-sn-glycero-3-phospho-(1D-myo-inositol) + ATP = a 1,2-diacyl-sn-glycero-3-phospho-(1D-myo-inositol-3-phosphate) + ADP + H(+) [RHEA:12709]
  a 1,2-diacyl-sn-glycero-3-phospho-(1D-myo-inositol 4-phosphate) + ATP = a 1,2-diacyl-sn-glycero-3-phospho-(1D-myo-inositol-3,4-bisphosphate) + ADP + H(+) [RHEA:18373]
